Organism: Veillonella atypica ACS-049-V-Sch6
Category: Metabolite Pathway / Metabolic
Propagated by homology from SMP0000992

## Description
The biosynthesis of threonine starts with L-aspartic acid being phosphorylated by an ATP driven Aspartate kinase resulting in an a release of an ADP and an L-aspartyl-4-phosphate. This compound interacts with a hydrogen ion through an NADPH driven aspartate semialdehyde dehydrogenase resulting in the release of a phosphate, an NADP and a L-aspartate-semialdehyde.The latter compound interacts with a hydrogen ion through a NADPH driven aspartate kinase / homoserine dehydrogenase resulting in the release of an NADP and a L-homoserine. L-homoserine is phosphorylated through an ATP driven homoserine kinase resulting in the release of an ADP, a hydrogen ion and a O-phosphohomoserine. The latter compound then interacts with a water molecule threonine synthase resulting in the release of a phosphate and an L-threonine.

## Proteins
Aspartokinase; Aspartate-semialdehyde dehydrogenase; Homoserine kinase; Threonine synthase; 4-hydroxy-tetrahydrodipicolinate synthase

## Genes in the diagram
HMPREF9321_1318, asd, thrB, thrC, dapA

## Compounds and other labels in the diagram
Adenosine diphosphate; Adenosine triphosphate; Aspartate; Hydrogen Ion; L-2,3-Dihydrodipicolinate; L-Aspartate-semialdehyde; L-Aspartic acid; L-Aspartyl-4-phosphate; L-Homoserine; L-Threonine; NADP; NADPH; O-Phosphohomoserine; Phosphate; Pyruvic acid; Water

## Reactions among these elements
1. L-Homoserine + Adenosine triphosphate => Adenosine diphosphate + Hydrogen Ion + O-Phosphohomoserine; catalyst: homoserine kinase, Homoserine kinase
2. O-Phosphohomoserine + Water => Phosphate + L-Threonine; catalyst: threonine synthase
3. L-Aspartate-semialdehyde + Pyruvic acid <=> 2 Water + L-2,3-Dihydrodipicolinate; catalyst: 4-hydroxy-tetrahydrodipicolinate synthase
4. L-Aspartate-semialdehyde + Phosphate + NADP <= L-Aspartyl-4-phosphate + NADPH + Hydrogen Ion; catalyst: Aspartate-semialdehyde dehydrogenase

Pathway: Secondary Metabolites: Threonine Biosynthesis from Aspartate (SMP0450609)